RNA biosynthesis > RNA polymerase II-dependent transcription > transcription co-activation > SAGA complex > DUB histone deubiquitinating module > component SGF11
Physcomitrium patens, MapMan bin assignment (PLAZA 5.0)

Identifier: 15.3.4.3.2.1
Parent bin: RNA biosynthesis > RNA polymerase II-dependent transcription > transcription co-activation > SAGA complex > DUB histone deubiquitinating module

Genes assigned to this bin (3):
- LOC112285231 (uncharacterized LOC112285231)
- Pp3c11_11530
- Pp3c4_14820
